Pathway: Inositol phosphate metabolism - Mesorhizobium jarvisii
KEGG pathway mjr00562
Organism: Mesorhizobium jarvisii (Prokaryotes > Bacteria > Alphaproteobacteria > Mesorhizobium)
Projected from a reference pathway through KEGG orthologs, so not all of it need apply to this organism.
Class: Metabolism > Carbohydrate metabolism

[Reactions]
1D-myo-Inositol 3-phosphate => myo-Inositol. 1D-myo-Inositol 3-phosphate + H2O <=> myo-Inositol + Orthophosphate (R01187, EC 3.1.3.25). Catalysed by myo-inositol-1(or 4)-monophosphatase: EB229_03010, EB229_06505, EB229_26225.
Inositol 1-phosphate => myo-Inositol. Inositol 1-phosphate + H2O <=> myo-Inositol + Orthophosphate (R01185, EC 3.1.3.25). Catalysed by myo-inositol-1(or 4)-monophosphatase: EB229_03010, EB229_06505, EB229_26225.
myo-Inositol <=> 2,4,6/3,5-Pentahydroxycyclohexanone. myo-Inositol + NAD+ <=> 2,4,6/3,5-Pentahydroxycyclohexanone + NADH + H+ (R01183, EC 1.1.1.18). Catalysed by myo-inositol 2-dehydrogenase / D-chiro-inositol 1-dehydrogenase: iolG (EB229_02420).
2,4,6/3,5-Pentahydroxycyclohexanone <=> 3D-3,5/4-Trihydroxycyclohexane-1,2-dione. 2,4,6/3,5-Pentahydroxycyclohexanone <=> 3D-3,5/4-Trihydroxycyclohexane-1,2-dione + H2O (R02782, EC 4.2.1.44). Catalysed by inosose dehydratase: iolE (EB229_02465), iolE (EB229_12280), EB229_12615.
3D-3,5/4-Trihydroxycyclohexane-1,2-dione => 5-Deoxy-D-glucuronate. 3D-3,5/4-Trihydroxycyclohexane-1,2-dione + H2O <=> 5-Deoxy-D-glucuronate (R08603, EC 3.7.1.22). Catalysed by 3D-(3,5/4)-trihydroxycyclohexane-1,2-dione acylhydrolase (decyclizing): iolD (EB229_02460).
5-Deoxy-D-glucuronate <=> 2-Deoxy-5-keto-D-gluconic acid (R08503, EC 5.3.1.30). Catalysed by 5-deoxy-glucuronate isomerase: iolB (EB229_02475).
2-Deoxy-5-keto-D-gluconic acid => 2-Deoxy-5-keto-D-gluconic acid 6-phosphate. 2-Deoxy-5-keto-D-gluconic acid + ATP <=> 2-Deoxy-5-keto-D-gluconic acid 6-phosphate + ADP (R05661, EC 2.7.1.92). Catalysed by 5-dehydro-2-deoxygluconokinase: iolC (EB229_02455).
3-Oxopropanoate => Acetyl-CoA. 3-Oxopropanoate + CoA + NAD+ <=> Acetyl-CoA + CO2 + NADH + H+ (R00705, EC 1.2.1.18, 1.2.1.27). Catalysed by malonate-semialdehyde dehydrogenase (acetylating) / methylmalonate-semialdehyde dehydrogenase: mmsA (EB229_06275).
3-Oxopropanoate => Acetyl-CoA. 3-Oxopropanoate + CoA + NADP+ <=> Acetyl-CoA + CO2 + NADPH + H+ (R00706, EC 1.2.1.18). Catalysed by malonate-semialdehyde dehydrogenase (acetylating) / methylmalonate-semialdehyde dehydrogenase: mmsA.
Glycerone phosphate => D-Glyceraldehyde 3-phosphate. D-Glyceraldehyde 3-phosphate <=> Glycerone phosphate (R01015, EC 5.3.1.1). Catalysed by triosephosphate isomerase (TIM): EB229_22585.
myo-Inositol 4-phosphate => myo-Inositol. myo-Inositol 4-phosphate + H2O <=> myo-Inositol + Orthophosphate (R01186, EC 3.1.3.25). Catalysed by myo-inositol-1(or 4)-monophosphatase: EB229_03010, EB229_06505, EB229_26225.
1D-chiro-Inositol <=> 1-Keto-D-chiro-inositol. 1D-chiro-Inositol + NAD+ <=> 1-Keto-D-chiro-inositol + NADH + H+ (R09951, EC 1.1.1.369). Catalysed by myo-inositol 2-dehydrogenase / D-chiro-inositol 1-dehydrogenase: iolG.
1-Keto-D-chiro-inositol <=> 2,4,6/3,5-Pentahydroxycyclohexanone (R09952, EC 5.3.99.11). Catalysed by 2-keto-myo-inositol isomerase: EB229_31730.
